Organism: Rattus norvegicus (translated from human by orthology)

Regulation collected from pathway and interaction resources:
1. A6JNT8 activates [this gene product] [HINT, HPRD, IntAct, SIGNOR, SPIKE, Wang; PMID 10078207, 12368262, 12917342, 15985610, 18303029, 23540691, 24434208, 31759698, 35271311, 9891079, 28420882, 17145710]
2. Akt1 (RAC-alpha serine/threonine-protein kinase) activates [this gene product] [HINT, InnateDB, NetworKIN, SPIKE; PMID 16568092, 34941261, 17570479]
3. A6IW61 acts on [this gene product] [PhosphoPoint, SPIKE; PMID 14743216, 17145710]
4. A0A0G2JSI8 activates [this gene product] [NetPath, Wang; PMID 15923603]
5. A0A8I6APA0 activates [this gene product] [Lit-BM-17, NetPath, Wang; PMID 15923603]
6. Carm1 (Histone-arginine methyltransferase CARM1) activates [this gene product] [IntAct, SIGNOR; PMID 24434208]
7. Smarca2 activates [this gene product] [SIGNOR; PMID 10078207]
8. Signalling regulators without a cited paper, each acts on [this gene product]: A6J4J4 [SPIKE]
9. A0A0G2JSI8 induces transcription of [this gene product] [ExTRI, HTRIdb; PMID 15923603, 20610535]
10. A6ILF7 induces transcription of [this gene product] [NTNU.Curated; PMID 22378194]
11. Foxp3 regulates transcription of [this gene product] [HTRIdb; PMID 20554955]
12. Binding partners, no direction known: Actl6a [HINT, SPIKE; PMID 24421395, 35271311, 17145710]; Adamtsl4 [HuRI, IntAct; PMID 25416956, 32296183]; Arid2 [HINT, SPIKE; PMID 15985610, 24421395, 17145710]; Relb [CancerCellMap, HINT, HPRD, NetPath, SPIKE, Wang; PMID 14743216, 33961781, 17145710]; [this gene product] [HINT, NetPath; PMID 32244797, 33953332, 15923603]; Smarcd1 [HINT, IntAct, SPIKE, Wang; PMID 12917342, 18303029, 24421395, 24434208, 33961781, 34591612, 35271311]; Smarce1 [BioGRID, HINT; PMID 20829358, 16199878, 24421395, 33961781, 35271311]

Target: Smarcc1
Identifier: A0A8I6AMA8